UMP biosynthesis via salvage pathway in Desulfosarcina widdelii

Class: Pyrimidine metabolism. Proteins placed by automatic annotation (unreviewed entries).

Sub-pathway: UMP from uracil
Step 1 of 1: uracil phosphoribosyltransferase (EC 2.4.2.9). Genes: upp (DSCW_28760, A0A5K7Z5G2)
  UMP + diphosphate = 5-phospho-alpha-D-ribose 1-diphosphate + uracil [RHEA:13017]
